Pectin degradation in Vibrio ichthyoenteri ATCC 700023

Class: Glycan metabolism. Proteins placed by automatic annotation (unreviewed entries).

Sub-pathway: 2-dehydro-3-deoxy-D-gluconate from pectin
Step 4 of 5: 5-dehydro-4-deoxy-D-glucuronate isomerase (EC 5.3.1.17). Genes: kduI (VII00023_19119, F9RZE4)
  5-dehydro-4-deoxy-D-glucuronate = 3-deoxy-D-glycero-2,5-hexodiulosonate [RHEA:23896]
